methyl indole-3-acetate interconversion

Organism: Zea mays CML228
Source: MaizeGDB_E2P2_CML228 E2P2 pathway table (computationally predicted pathway/genome database)

Identifier: PWY0A-6303
Synonyms: MeIAA interconversion; Methyl IAA biosynthesis; MeIAA biosynthesis
Pathway class: Auxin Biosynthesis
Linked pathways: (indol-3-yl)acetate -> indole-3-acetate biosynthesis II
Evidence in the reference record: experimental
References: PMID 16169896, 18467465, 19369216

Summary (from the reference record of this pathway):
Indole-3-acetic acid (IAA) is an abundant form of the potent phytohormone auxin. It affects many aspects of plant growth and development and also participates in responses to biotic and abiotic stimuli [PMID 15749753, 18541211]. IAA can be conjugated to a number of small molecules, including sugars and amino acids and it can be modified with additional functional groups, including a methyl group. All of these additions, including methylation, can affect the biological activity and biochemical properties of this important hormone [PMID 15749753]. The biological relevance of methyl IAA (MeIAA) is still under investigation. The addition of a methyl group to IAA converts it from an acid to a nonpolar compound and should enable it to cross membranes more easily. [PMID 18467465]. Some experiments suggest that MeIAA is an inactive form of IAA [PMID 18467465]. On the other hand, several studies have shown that the exogenous application of MeIAA can cause auxin-like phenotypic changes in plants, and, in some cases, the phenotypes are even stronger than when IAA is applied directly [PMID 16169896, 17926040]. Therefore, if MeIAA is inactive, this suggests that plants must have adequate levels of MeIAA methylesterase activity to convert exogenously applied MeIAA to IAA. Endogenous MeIAA, like methyl salicylate [PMID 17916738], may be a transport form of the hormone that is moved from its site of production to a site of auxin activity and then transformed into active IAA by methylesterases [PMID 18467465]. MeIAA is difficult to detect in plants [PMID 16169896, 18467465], and this compound only accumulates at very low levels in Arabidopsis [PMID 18367217] however it has been observed in a number of plant species (catalogued in KNApSAcK). In addition, the phenotypic effects caused by changes the levels of IAMT or MES activity in plants argue that this pathway is important for normal plant growth and development [PMID 16169896, 18467465]. Additional work will be needed to clarify the biological role of MeIAA and to identify the taxonomic distribution of this pathway that can reversibly methylate an important regulator of plant growth, development, and environmental response. Please note: Neither MeIAA nor MeIAA methylesterase activity have been experimentally verified in Populus trichocarpa or Picea glauca even though both have active IAA methyltransferases [PMID 17499822, 19369216]. However, it seems likely that the back reaction occurs. Notably, Populus trichocarpa and other Picea species do have predicted proteins with high similarity to the MeIAA methylesterase from Arabidopsis.

Reactions in order:
1. S-adenosyl-L-methionine + (indol-3-yl)acetate => methyl (indol-3-yl)acetate + S-adenosyl-L-homocysteine (EC 2.1.1.278; RXN-9825)
   no enzyme is linked to this step in the database
   follows step 2
2. methyl (indol-3-yl)acetate + H2O => (indol-3-yl)acetate + methanol (EC 3.1.1.1; RXN0A-10711)
   enzyme: carboxylesterase, encoded by Zm00022ab010820, Zm00022ab038710, Zm00022ab038720, Zm00022ab040460, Zm00022ab067300, Zm00022ab091780, Zm00022ab094920, Zm00022ab099870, Zm00022ab101710, Zm00022ab101790, Zm00022ab101800, Zm00022ab113560, Zm00022ab113570, Zm00022ab118800, Zm00022ab118820, Zm00022ab121000, Zm00022ab121260, Zm00022ab121270, Zm00022ab121380, Zm00022ab125230, Zm00022ab125260, Zm00022ab133360, Zm00022ab134070, Zm00022ab145790, Zm00022ab148610, Zm00022ab165620, Zm00022ab165630, Zm00022ab182090, Zm00022ab182220, Zm00022ab184640, Zm00022ab198060, Zm00022ab198070, Zm00022ab204740, Zm00022ab207010, Zm00022ab228730, Zm00022ab232230, Zm00022ab240850, Zm00022ab241590, Zm00022ab248040, Zm00022ab276090, Zm00022ab276100, Zm00022ab276150, Zm00022ab280350, Zm00022ab282680, Zm00022ab289490, Zm00022ab292440, Zm00022ab292590, Zm00022ab292600, Zm00022ab297230, Zm00022ab299400, Zm00022ab305660, Zm00022ab305670, Zm00022ab305680, Zm00022ab305700, Zm00022ab305740, Zm00022ab313750, Zm00022ab315040, Zm00022ab320830, Zm00022ab321050, Zm00022ab321080, Zm00022ab321090, Zm00022ab321130, Zm00022ab321150, Zm00022ab321160, Zm00022ab332920, Zm00022ab334920, Zm00022ab334940, Zm00022ab334970, Zm00022ab334990, Zm00022ab335000, Zm00022ab341890, Zm00022ab341930, Zm00022ab341940, Zm00022ab344330, Zm00022ab344340, Zm00022ab344350, Zm00022ab344360, Zm00022ab344430, Zm00022ab348210, Zm00022ab355500, Zm00022ab355710, Zm00022ab356700, Zm00022ab356710, Zm00022ab357680, Zm00022ab357690, Zm00022ab371570, Zm00022ab378510, Zm00022ab382230, Zm00022ab382250, Zm00022ab403650, Zm00022ab429900, Zm00022ab443580, Zm00022ab454480, Zm00022ab458240

Genes (94): Zm00022ab010820, Zm00022ab038710, Zm00022ab038720, Zm00022ab040460, Zm00022ab067300, Zm00022ab091780, Zm00022ab094920, Zm00022ab099870, Zm00022ab101710, Zm00022ab101790, Zm00022ab101800, Zm00022ab113560, Zm00022ab113570, Zm00022ab118800, Zm00022ab118820, Zm00022ab121000, Zm00022ab121260, Zm00022ab121270, Zm00022ab121380, Zm00022ab125230, Zm00022ab125260, Zm00022ab133360, Zm00022ab134070, Zm00022ab145790, Zm00022ab148610, Zm00022ab165620, Zm00022ab165630, Zm00022ab182090, Zm00022ab182220, Zm00022ab184640, Zm00022ab198060, Zm00022ab198070, Zm00022ab204740, Zm00022ab207010, Zm00022ab228730, Zm00022ab232230, Zm00022ab240850, Zm00022ab241590, Zm00022ab248040, Zm00022ab276090, Zm00022ab276100, Zm00022ab276150, Zm00022ab280350, Zm00022ab282680, Zm00022ab289490, Zm00022ab292440, Zm00022ab292590, Zm00022ab292600, Zm00022ab297230, Zm00022ab299400, Zm00022ab305660, Zm00022ab305670, Zm00022ab305680, Zm00022ab305700, Zm00022ab305740, Zm00022ab313750, Zm00022ab315040, Zm00022ab320830, Zm00022ab321050, Zm00022ab321080, Zm00022ab321090, Zm00022ab321130, Zm00022ab321150, Zm00022ab321160, Zm00022ab332920, Zm00022ab334920, Zm00022ab334940, Zm00022ab334970, Zm00022ab334990, Zm00022ab335000, Zm00022ab341890, Zm00022ab341930, Zm00022ab341940, Zm00022ab344330, Zm00022ab344340, Zm00022ab344350, Zm00022ab344360, Zm00022ab344430, Zm00022ab348210, Zm00022ab355500, Zm00022ab355710, Zm00022ab356700, Zm00022ab356710, Zm00022ab357680, Zm00022ab357690, Zm00022ab371570, Zm00022ab378510, Zm00022ab382230, Zm00022ab382250, Zm00022ab403650, Zm00022ab429900, Zm00022ab443580, Zm00022ab454480, Zm00022ab458240
